Clusters of the STRING functional association network
Organism: Callithrix jacchus
Each line gives the genes, then the name.

SSBP3, CACYBP, S100A6, ANO6, SIAH1, ENSCJAP00000055005, WDR1, ENSCJAP00000066808, USP13, SIAH2, ENSCJAP00000076494 -> Mixed, incl. Siah interacting protein, N terminal , and Seven in absentia protein family
S100A6, ENSCJAP00000055005, ENSCJAP00000066808, USP13, SIAH2, SIAH1, ENSCJAP00000076494 -> Mixed, incl. Seven in absentia protein family, and Siah interacting protein, N terminal
SSBP3, CACYBP, ANO6, SIAH1, WDR1 -> Mixed, incl. Calcyclin-binding Protein, CS domain, and Regulation of anterior head development
NOX4, DUOX1, LOC100405759, DUOXA2, NCF1, CYBB, TBRG4, POLDIP2, NCF4, NOXO1, SRFBP1, NOX3, ZNF683, CCDC201, ZNF500, ENSCJAP00000069247, ENSCJAP00000069775, CYBA, LOC100393225, NCF2, ENSCJAP00000078021, DUOX2, NOXA1 -> Mixed, incl. NADPH oxidase complex, and XK-related protein
NOX4, DUOX1, LOC100405759, DUOXA2, NCF1, CYBB, NCF4, NOXO1, NOX3, ZNF683, ZNF500, ENSCJAP00000069775, CYBA, LOC100393225, NCF2, ENSCJAP00000078021, DUOX2, NOXA1 -> NADPH oxidase complex, and Dual oxidase maturation factor
NOX4, DUOX1, LOC100405759, DUOXA2, NCF1, CYBB, NCF4, NOXO1, NOX3, CYBA, NCF2, DUOX2, NOXA1 -> NADPH oxidase complex, and Dual oxidase maturation factor
NCF1, NCF4, NOXO1, NOX3, CYBA, NCF2, NOXA1 -> NADPH oxidase complex
EDAR, EDA2R, CDHR4, TCHHL1, SERPINB12, S100A2, S100A3, TMPRSS11B, SBSN, CNFN, LOC100408493, TGM3, KPRP, SPINK7, PRR9, LELP1, LOC103788995, OR10R2, EDA, ENSCJAP00000057990, ENSCJAP00000058722, KRTDAP, EDARADD, CRCT1, SPRR4, LOC103788996, C1orf68, SPRR3, RPTN, LOC100896017, CRNN -> Mixed, incl. Late cornified envelope , and S-100/ICaBP type calcium binding domain
PELO, SKIV2L, HBS1L, WDR61, TTC37 -> Ski complex, and eRF1 domain 3
EDAR, EDA2R, TCHHL1, S100A2, S100A3, CNFN, LOC100408493, KPRP, PRR9, LELP1, LOC103788995, EDA, ENSCJAP00000057990, ENSCJAP00000058722, EDARADD, CRCT1, SPRR4, LOC103788996, C1orf68, SPRR3, RPTN, LOC100896017 -> Mixed, incl. Late cornified envelope , and Small proline-rich 2
EDAR, EDA2R, TCHHL1, S100A2, S100A3, KPRP, LELP1, EDA, EDARADD, SPRR4, SPRR3, RPTN -> Mixed, incl. Tumor necrosis factor receptor superfamily member 19/27/EDAR, and S-100
TCHHL1, KPRP, LELP1, SPRR4, SPRR3 -> Mixed, incl. Cornifin (SPRR) family, and S-100
CNFN, LOC100408493, PRR9, LOC103788995, ENSCJAP00000057990, ENSCJAP00000058722, CRCT1, LOC103788996, C1orf68, LOC100896017 -> Late cornified envelope , and Small proline-rich 2
CNFN, LOC100408493, LOC103788995, ENSCJAP00000057990, LOC103788996 -> Small proline-rich 2, and Late cornified envelope
SERPINB12, TMPRSS11B, SBSN, TGM3, SPINK7, KRTDAP, CRNN -> Mixed, incl. Peptidase S1A, HAT/DESC1, and Transglutaminase, C-terminal
CRPPA, LARGE1, B4GAT1, POMGNT2, DRP2, CAV2, SNTB1, DYTN, SDR39U1, STK17A, POMT1, NOS1, ST8SIA4, CA9, LARGE2, FKRP, SGCZ, CLASP1, PRKCDBP, PRX, SNTB2, POMT2, FAM3C, SPAG4, STOML1, SLC16A3, SGCB, SGCG, UTRN, FLOT1, DTNA, POMGNT1, DTNB, FKTN, POMK, CBLN3, ENSCJAP00000055458, NOS1AP, RXYLT1, SNTA1, FLOT2, RASD1, TMSB10, HILPDA, ENSCJAP00000066598, DMD, SGCA, DAG1, B3GALNT2, SSPN, SGCD, STOM, CAV1, CAV3, SNTG1, ENSCJAP00000077433, PTOV1, CAVIN1, ENSCJAP00000078754 -> Mixed, incl. Dystrophin-associated glycoprotein complex, and Mannose type O-glycan biosynthesis
CRPPA, LARGE1, B4GAT1, POMGNT2, DRP2, SNTB1, DYTN, STK17A, POMT1, NOS1, LARGE2, FKRP, SGCZ, PRX, SNTB2, POMT2, FAM3C, SGCB, SGCG, UTRN, DTNA, POMGNT1, DTNB, FKTN, POMK, NOS1AP, RXYLT1, SNTA1, RASD1, DMD, SGCA, DAG1, B3GALNT2, SSPN, SGCD, SNTG1, ENSCJAP00000078754 -> Dystrophin-associated glycoprotein complex, and Mannose type O-glycan biosynthesis
SNTB1, DYTN, NOS1, SGCZ, SNTB2, SGCB, SGCG, UTRN, DTNA, DTNB, NOS1AP, SNTA1, RASD1, DMD, SGCA, DAG1, SSPN, SGCD, SNTG1 -> Dystrophin-associated glycoprotein complex, and EF hand
SNTB1, SGCZ, SNTB2, SGCB, SGCG, UTRN, DTNA, DMD, SGCA, DAG1, SSPN, SGCD -> Dystrophin-associated glycoprotein complex
SGCG, UTRN, DMD, SGCA, DAG1, SSPN, SGCD -> Dystrophin-associated glycoprotein complex
CRPPA, LARGE1, B4GAT1, POMGNT2, POMT1, LARGE2, FKRP, POMT2, POMGNT1, FKTN, POMK, RXYLT1, B3GALNT2 -> Mannose type O-glycan biosynthesis
POMGNT2, POMT1, POMT2, POMGNT1, POMK, B3GALNT2 -> Mixed, incl. Glycosyltransferase 39-like, and GNT-I family
CAV2, SDR39U1, ST8SIA4, CA9, CLASP1, PRKCDBP, SPAG4, STOML1, SLC16A3, FLOT1, CBLN3, ENSCJAP00000055458, FLOT2, TMSB10, HILPDA, ENSCJAP00000066598, STOM, CAV1, CAV3, ENSCJAP00000077433, PTOV1, CAVIN1 -> Mixed, incl. Plasma membrane raft assembly, and Prohibitin homologues
CAV2, SDR39U1, STOML1, FLOT1, CBLN3, FLOT2, ENSCJAP00000066598, STOM, CAV1, CAV3, ENSCJAP00000077433, CAVIN1 -> Plasma membrane raft assembly, and Prohibitin homologues
CAV2, FLOT1, FLOT2, STOM, CAV1, CAV3, CAVIN1 -> Plasma membrane raft assembly, and Flotillin
ST8SIA4, CA9, PRKCDBP, SPAG4, SLC16A3, HILPDA -> Mixed, incl. Negative regulation of fermentation, and SUN domain-containing protein 1-5
SLC18B1, ICAM5, LPXN, CTCF, PLS3, LCP1, F7GJG1_CALJA, SPINDOC, CCNJL, C1QTNF2, KREMEN1, DKK3, FAM3A, ZNF624, SPIN1, TOB2, TSC22D1, APCDD1, TACSTD2, CXADR, ENSCJAP00000063173, ENSCJAP00000068176, ZNF43, ENSCJAP00000069918, JAML, TMEM217, ENSCJAP00000075757, NCALD, SPIN3 -> Mostly uncharacterized, incl. Spin/Ssty Family, and Fimbrin/Plastin
ICAM5, LPXN, LCP1, F7GJG1_CALJA, CCNJL, C1QTNF2, KREMEN1, DKK3, ZNF624, TOB2, TSC22D1, APCDD1, TACSTD2, CXADR, ENSCJAP00000068176, ZNF43, ENSCJAP00000069918, JAML, TMEM217, ENSCJAP00000075757 -> Mostly uncharacterized, incl. Gamma-delta T cell activation, and Kremen
ICAM5, LCP1, F7GJG1_CALJA, KREMEN1, TACSTD2, CXADR, ENSCJAP00000068176, ZNF43, ENSCJAP00000069918, JAML, ENSCJAP00000075757 -> Mixed, incl. Gamma-delta T cell activation, and Kremen
LCP1, TACSTD2, ZNF43, ENSCJAP00000069918, ENSCJAP00000075757 -> Mixed, incl. Transmembrane glycoprotein EPCAM/Trop-2, and Fimbrin/Plastin
F7IIP6_CALJA, PELP1, WDR18, NOL9, WDR18-2, TEX10 -> Mixed, incl. Rix1 complex, and Polyribonucleotide 5-hydroxyl-kinase Clp1/Grc3
LPXN, CCNJL, C1QTNF2, ZNF624, TMEM217 -> Mixed, incl. Leupaxin/Paxillin/TGFB1I1, and Cyclin
SLC18B1, CTCF, PLS3, NCALD, SPIN3 -> Mixed, incl. Fimbrin/Plastin, and Spin/Ssty Family
TNFRSF14, ZNF77, ZNRF2, SPAG7, F7IRU1_CALJA, LOC100410101, ANKRD24, LOC100389836, NAV2, C2H5orf63, ENSCJAP00000070555, LOC118145077, ENSCJAP00000071112, ENSCJAP00000071131, NEURL1, BAHCC1, ENSCJAP00000072891, LOC100896515, C21H21orf91, ENSCJAP00000075548 -> Mixed, incl. Glutaredoxin-like, and Olduvai domain
ZNF77, ZNRF2, ANKRD24, NAV2, ENSCJAP00000070555, LOC118145077, ENSCJAP00000071112, ENSCJAP00000071131, NEURL1, BAHCC1, ENSCJAP00000072891, LOC100896515, C21H21orf91, ENSCJAP00000075548 -> Mixed, incl. Olduvai domain, and Nav/unc-53 family
ENSCJAP00000070555, LOC118145077, ENSCJAP00000071131, LOC100896515, ENSCJAP00000075548 -> Olduvai domain, and Mitotic sister chromatid separation
ZNRF2, NAV2, NEURL1, BAHCC1, C21H21orf91 -> Mixed, incl. Nav/unc-53 family, and Domain in neuralized proteins
RASD2, DCBLD2, OTOL1, TRAIP, MINDY1, KCNS3, C18orf25, BEND7, SEMA4B, BEND6, ANKFY1, MBLAC1, ANGEL2, TATDN3, WHAMM, PCDHB6, FBLN2, MINDY2, ZNF385B, TATDN2, DENND4C, XIRP1, LYPD6B, C5H20orf196, MTFR1L, ENSCJAP00000070083, SLC12A8, KLHL5, CHODL, TATDN1 -> Mixed, incl. TatD related DNase, and MINDY deubiquitinase
RASD2, DCBLD2, MINDY1, KCNS3, C18orf25, SEMA4B, ANKFY1, WHAMM, PCDHB6, FBLN2, MINDY2, ZNF385B, DENND4C, XIRP1, LYPD6B, C5H20orf196, KLHL5, CHODL -> Mostly uncharacterized, incl. MINDY deubiquitinase, and Xin repeat
RASD2, DCBLD2, KCNS3, SEMA4B, PCDHB6, FBLN2, ZNF385B, XIRP1, LYPD6B, KLHL5, CHODL -> Mostly uncharacterized, incl. Xin repeat, and Ly6/PLAUR domain-containing protein 6-like
